Glycerophospholipid metabolism in Idiomarina woesei DSM 27808 (part 2 of 2)
Subsystem of EMBL GEMs Idiomarina woesei DSM 27808, a genome-scale metabolic model of Idiomarina woesei DSM 27808. It holds 207 reactions and 20 genes.
The model file names no subsystems; reactions are grouped by the subsystem or pathway that their identifiers have in BiGG, VMH, KEGG or MetaCyc, so a group may be only a fragment of its pathway.

107. Glycerophosphodiester phosphodiesterase (Glycerophosphoethanolamine), EC 3.1.4.46
   Sn-Glycero-3-phosphoethanolamine + H2O → Ethanolamine + Glycerol 3-phosphate + H+  (cytosol)
   Genes: WP_055438886.1 or WP_055439600.1

108. Lysophospholipase L2 (2-acylglycerophosphoethanolamine, n-C14:0)
   2-Acyl-sn-glycero-3-phosphoethanolamine (n-C14:0) + H2O → Sn-Glycero-3-phosphoethanolamine + H+ + Tetradecanoate (n-C14:0)  (cytosol)
   Genes: WP_055439021.1

109. Lysophospholipase L2 (2-acylglycerophosphoethanolamine, n-C14:1)
   2-Acyl-sn-glycero-3-phosphoethanolamine (n-C14:1) + H2O → Sn-Glycero-3-phosphoethanolamine + H+ + Tetradecenoate (n-C14:1)  (cytosol)
   Genes: WP_055439021.1

110. Lysophospholipase L2 (2-acylglycerophosphoethanolamine, n-C16:0), EC 3.1.1.5
   2-Acyl-sn-glycero-3-phosphoethanolamine (n-C16:0) + H2O → Sn-Glycero-3-phosphoethanolamine + H+ + Hexadecanoate (n-C16:0)  (cytosol)
   Genes: WP_055439021.1

111. Lysophospholipase L2 (2-acylglycerophosphoethanolamine, n-C16:1)
   2-Acyl-sn-glycero-3-phosphoethanolamine (n-C16:1) + H2O → Sn-Glycero-3-phosphoethanolamine + H+ + Hexadecenoate (n-C16:1)  (cytosol)
   Genes: WP_055439021.1

112. Lysophospholipase L2 (2-acylglycerophosphoethanolamine, n-C18:0), EC 3.1.1.5
   2-Acyl-sn-glycero-3-phosphoethanolamine (n-C18:0) + H2O → Sn-Glycero-3-phosphoethanolamine + H+ + Octadecanoate (n-C18:0)  (cytosol)
   Genes: WP_055439021.1

113. Lysophospholipase L2 (2-acylglycerophosphoethanolamine, n-C18:1)
   2-Acyl-sn-glycero-3-phosphoethanolamine (n-C18:1) + H2O → Sn-Glycero-3-phosphoethanolamine + H+ + Octadecenoate (n-C18:1)  (cytosol)
   Genes: WP_055439021.1

114. Lysophospholipase L2 (2-acylglycerophosphoglycerol, n-C12:0)
   2-Acyl-sn-glycero-3-phosphoglycerol (n-C12:0) + H2O → Dodecanoate (n-C12:0) + Glycerophosphoglycerol + H+  (cytosol)
   Genes: WP_055439021.1

115. Glycerophosphodiester phosphodiesterase (Glycerophosphoglycerol), EC 3.1.4.46
   Glycerophosphoglycerol + H2O → Glycerol + Glycerol 3-phosphate + H+  (cytosol)
   Genes: WP_055438886.1 or WP_055439600.1

116. Lysophospholipase L2 (2-acylglycerophosphoglycerol, n-C14:0)
   2-Acyl-sn-glycero-3-phosphoglycerol (n-C14:0) + H2O → Glycerophosphoglycerol + H+ + Tetradecanoate (n-C14:0)  (cytosol)
   Genes: WP_055439021.1

117. Lysophospholipase L2 (2-acylglycerophosphoglycerol, n-C14:1)
   2-Acyl-sn-glycero-3-phosphoglycerol (n-C14:1) + H2O → Glycerophosphoglycerol + H+ + Tetradecenoate (n-C14:1)  (cytosol)
   Genes: WP_055439021.1

118. Lysophospholipase L2 (2-acylglycerophosphoglycerol, n-C16:0)
   2-Acyl-sn-glycero-3-phosphoglycerol (n-C16:0) + H2O → Glycerophosphoglycerol + H+ + Hexadecanoate (n-C16:0)  (cytosol)
   Genes: WP_055439021.1

119. Lysophospholipase L2 (2-acylglycerophosphoglycerol, n-C16:1)
   2-Acyl-sn-glycero-3-phosphoglycerol (n-C16:1) + H2O → Glycerophosphoglycerol + H+ + Hexadecenoate (n-C16:1)  (cytosol)
   Genes: WP_055439021.1

120. Lysophospholipase L2 (2-acylglycerophosphoglycerol, n-C18:0)
   2-Acyl-sn-glycero-3-phosphoglycerol (n-C18:0) + H2O → Glycerophosphoglycerol + H+ + Octadecanoate (n-C18:0)  (cytosol)
   Genes: WP_055439021.1

121. Lysophospholipase L2 (2-acylglycerophosphoglycerol, n-C18:1)
   2-Acyl-sn-glycero-3-phosphoglycerol (n-C18:1) + H2O → Glycerophosphoglycerol + H+ + Octadecenoate (n-C18:1)  (cytosol)
   Genes: WP_055439021.1

122. Phosphatidylglycerol phosphate phosphatase (periplasm, n-C14:0), EC 3.1.3.27
   H2O + Phosphatidylglycerophosphate (didodecanoyl, n-C12:0) → Phosphatidylglycerol (didodecanoyl, n-C12:0) + Phosphate  (periplasm)
   Genes: WP_055439549.1

123. Cardiolipin synthase (periplasmic, n-C12:0)
   2 Phosphatidylglycerol (didodecanoyl, n-C12:0) ⇌ Cardiolipin (tetradodecanoyl, n-C12:0) + Glycerol  (periplasm)
   Genes: WP_055438791.1

124. Cardiolipin hydrolase (periplasm, n-C12:0)
   Cardiolipin (tetradodecanoyl, n-C12:0) + H2O → H+ + 1,2-didodecanoyl-sn-glycerol 3-phosphate + Phosphatidylglycerol (didodecanoyl, n-C12:0)  (periplasm)

125. Phospholipase A1 (phosphatidate, n-C12:0) (periplasm), EC 3.1.1.32
   H2O + 1,2-didodecanoyl-sn-glycerol 3-phosphate → 2-dodecanoyl-sn-glycerol 3-phosphate + Dodecanoate (n-C12:0)  (periplasm)
   Genes: WP_055439948.1

126. Phospholipase A2 (phosphatidate, n-C12:0) (periplasm), EC 3.1.1.4
   H2O + 1,2-didodecanoyl-sn-glycerol 3-phosphate → 1-dodecanoyl-sn-glycerol 3-phosphate + Dodecanoate (n-C12:0) + H+  (periplasm)
   Genes: WP_055439948.1

127. Lysophospholipase L1 (2-acylglycerophosphotidate, n-C12:0) (periplasm), EC 3.1.1.5
   1-dodecanoyl-sn-glycerol 3-phosphate + H2O → Dodecanoate (n-C12:0) + Glycerol 3-phosphate + H+  (periplasm)
   Genes: WP_055438125.1

128. Phospholipase A1 (phosphatidylglycerol, n-C12:0) (periplasm)
   H2O + Phosphatidylglycerol (didodecanoyl, n-C12:0) → 2-Acyl-sn-glycero-3-phosphoglycerol (n-C12:0) + Dodecanoate (n-C12:0) + H+  (periplasm)
   Genes: WP_055439948.1

129. Phospholipase A2 (phosphatidylglycerol, n-C12:0) (periplasm)
   H2O + Phosphatidylglycerol (didodecanoyl, n-C12:0) → 1-Acyl-sn-glycero-3-phosphoglycerol (n-C12:0) + Dodecanoate (n-C12:0) + H+  (periplasm)
   Genes: WP_055439948.1

130. Lysophospholipase L1 (2-acylglycerophosphoglycerol, n-C12:0) (periplasm)
   1-Acyl-sn-glycero-3-phosphoglycerol (n-C12:0) + H2O → Dodecanoate (n-C12:0) + Glycerophosphoglycerol + H+  (periplasm)
   Genes: WP_055438125.1

131. Glycerophosphodiester phosphodiesterase (Glycerophosphoglycerol), EC 3.1.4.46
   Glycerophosphoglycerol + H2O → Glycerol + Glycerol 3-phosphate + H+  (periplasm)
   Genes: WP_055439600.1

132. Cardiolipin synthase (periplasmic, n-C14:0)
   2 Phosphatidylglycerol (ditetradecanoyl, n-C14:0) ⇌ Cardiolipin (tetratetradecanoyl, n-C14:0) + Glycerol  (periplasm)
   Genes: WP_055438791.1

133. Cardiolipin hydrolase (periplasm, n-C14:0)
   Cardiolipin (tetratetradecanoyl, n-C14:0) + H2O → H+ + 1,2-ditetradecanoyl-sn-glycerol 3-phosphate + Phosphatidylglycerol (ditetradecanoyl, n-C14:0)  (periplasm)

134. Phospholipase A1 (phosphatidate, n-C14:0) (periplasm), EC 3.1.1.32
   H2O + 1,2-ditetradecanoyl-sn-glycerol 3-phosphate → 2-tetradecanoyl-sn-glycerol 3-phosphate + Tetradecanoate (n-C14:0)  (periplasm)
   Genes: WP_055439948.1

135. Phospholipase A2 (phosphatidate, n-C14:0) (periplasm), EC 3.1.1.4
   H2O + 1,2-ditetradecanoyl-sn-glycerol 3-phosphate → 1-tetradecanoyl-sn-glycerol 3-phosphate + H+ + Tetradecanoate (n-C14:0)  (periplasm)
   Genes: WP_055439948.1

136. Lysophospholipase L1 (2-acylglycerophosphotidate, n-C14:0) (periplasm), EC 3.1.1.5
   1-tetradecanoyl-sn-glycerol 3-phosphate + H2O → Glycerol 3-phosphate + H+ + Tetradecanoate (n-C14:0)  (periplasm)
   Genes: WP_055438125.1

137. Phospholipase A1 (phosphatidylglycerol, n-C14:0) (periplasm)
   H2O + Phosphatidylglycerol (ditetradecanoyl, n-C14:0) → 2-Acyl-sn-glycero-3-phosphoglycerol (n-C14:0) + H+ + Tetradecanoate (n-C14:0)  (periplasm)
   Genes: WP_055439948.1

138. Phospholipase A2 (phosphatidylglycerol, n-C14:0) (periplasm)
   H2O + Phosphatidylglycerol (ditetradecanoyl, n-C14:0) → 1-Acyl-sn-glycero-3-phosphoglycerol (n-C14:0) + H+ + Tetradecanoate (n-C14:0)  (periplasm)
   Genes: WP_055439948.1

139. Lysophospholipase L1 (2-acylglycerophosphoglycerol, n-C14:0) (periplasm)
   1-Acyl-sn-glycero-3-phosphoglycerol (n-C14:0) + H2O → Glycerophosphoglycerol + H+ + Tetradecanoate (n-C14:0)  (periplasm)
   Genes: WP_055438125.1

140. Cardiolipin synthase (periplasmic, n-C14:1)
   2 Phosphatidylglycerol (ditetradec-7-enoyl, n-C14:1) ⇌ Cardiolipin (tetratetradec-7-enoyl, n-C14:1) + Glycerol  (periplasm)
   Genes: WP_055438791.1

141. Cardiolipin hydrolase (periplasm, n-C14:1)
   Cardiolipin (tetratetradec-7-enoyl, n-C14:1) + H2O → H+ + 1,2-ditetradec-7-enoyl-sn-glycerol 3-phosphate + Phosphatidylglycerol (ditetradec-7-enoyl, n-C14:1)  (periplasm)

142. Phospholipase A1 (phosphatidate, n-C14:1) (periplasm), EC 3.1.1.32
   H2O + 1,2-ditetradec-7-enoyl-sn-glycerol 3-phosphate → 2-tetradec-7-enoyl-sn-glycerol 3-phosphate + Tetradecenoate (n-C14:1)  (periplasm)
   Genes: WP_055439948.1

143. Phospholipase A2 (phosphatidate, n-C14:1) (periplasm), EC 3.1.1.4
   H2O + 1,2-ditetradec-7-enoyl-sn-glycerol 3-phosphate → 1-tetradec-7-enoyl-sn-glycerol 3-phosphate + H+ + Tetradecenoate (n-C14:1)  (periplasm)
   Genes: WP_055439948.1

144. Lysophospholipase L1 (2-acylglycerophosphotidate, n-C14:1) (periplasm), EC 3.1.1.5
   1-tetradec-7-enoyl-sn-glycerol 3-phosphate + H2O → Glycerol 3-phosphate + H+ + Tetradecenoate (n-C14:1)  (periplasm)
   Genes: WP_055438125.1

145. Phospholipase A1 (phosphatidylglycerol, n-C14:1) (periplasm)
   H2O + Phosphatidylglycerol (ditetradec-7-enoyl, n-C14:1) → 2-Acyl-sn-glycero-3-phosphoglycerol (n-C14:1) + H+ + Tetradecenoate (n-C14:1)  (periplasm)
   Genes: WP_055439948.1

146. Phospholipase A2 (phosphatidylglycerol, n-C14:1) (periplasm)
   H2O + Phosphatidylglycerol (ditetradec-7-enoyl, n-C14:1) → 1-Acyl-sn-glycero-3-phosphoglycerol (n-C14:1) + H+ + Tetradecenoate (n-C14:1)  (periplasm)
   Genes: WP_055439948.1

147. Lysophospholipase L1 (2-acylglycerophosphoglycerol, n-C14:1) (periplasm)
   1-Acyl-sn-glycero-3-phosphoglycerol (n-C14:1) + H2O → Glycerophosphoglycerol + H+ + Tetradecenoate (n-C14:1)  (periplasm)
   Genes: WP_055438125.1

148. Cardiolipin synthase (periplasmic, n-C16:0)
   2 Phosphatidylglycerol (dihexadecanoyl, n-C16:0) ⇌ Cardiolipin (tetrahexadecanoyl, n-C16:0) + Glycerol  (periplasm)
   Genes: WP_055438791.1

149. Cardiolipin hydrolase (periplasm, n-C16:0)
   Cardiolipin (tetrahexadecanoyl, n-C16:0) + H2O → H+ + 1,2-dihexadecanoyl-sn-glycerol 3-phosphate + Phosphatidylglycerol (dihexadecanoyl, n-C16:0)  (periplasm)

150. Phospholipase A1 (phosphatidate, n-C16:0) (periplasm), EC 3.1.1.32
   H2O + 1,2-dihexadecanoyl-sn-glycerol 3-phosphate → 2-hexadecanoyl-sn-glycerol 3-phosphate + Hexadecanoate (n-C16:0)  (periplasm)
   Genes: WP_055439948.1

151. Phospholipase A2 (phosphatidate, n-C16:0) (periplasm), EC 3.1.1.4
   H2O + 1,2-dihexadecanoyl-sn-glycerol 3-phosphate → 1-hexadecanoyl-sn-glycerol 3-phosphate + H+ + Hexadecanoate (n-C16:0)  (periplasm)
   Genes: WP_055439948.1

152. Lysophospholipase L1 (2-acylglycerophosphotidate, n-C16:0) (periplasm), EC 3.1.1.5
   1-hexadecanoyl-sn-glycerol 3-phosphate + H2O → Glycerol 3-phosphate + H+ + Hexadecanoate (n-C16:0)  (periplasm)
   Genes: WP_055438125.1

153. Phospholipase A1 (phosphatidylglycerol, n-C16:0) (periplasm)
   H2O + Phosphatidylglycerol (dihexadecanoyl, n-C16:0) → 2-Acyl-sn-glycero-3-phosphoglycerol (n-C16:0) + H+ + Hexadecanoate (n-C16:0)  (periplasm)
   Genes: WP_055439948.1

154. Phospholipase A2 (phosphatidylglycerol, n-C16:0) (periplasm)
   H2O + Phosphatidylglycerol (dihexadecanoyl, n-C16:0) → 1-Acyl-sn-glycero-3-phosphoglycerol (n-C16:0) + H+ + Hexadecanoate (n-C16:0)  (periplasm)
   Genes: WP_055439948.1

155. Lysophospholipase L1 (2-acylglycerophosphoglycerol, n-C16:0) (periplasm)
   1-Acyl-sn-glycero-3-phosphoglycerol (n-C16:0) + H2O → Glycerophosphoglycerol + H+ + Hexadecanoate (n-C16:0)  (periplasm)
   Genes: WP_055438125.1

156. Cardiolipin synthase (periplasmic, n-C16:1)
   2 Phosphatidylglycerol (dihexadec-9-enoyl, n-C16:1) ⇌ Cardiolipin (tetrahexadec-9-enoyl, n-C16:1) + Glycerol  (periplasm)
   Genes: WP_055438791.1

157. Cardiolipin hydrolase (periplasm, n-C16:1)
   Cardiolipin (tetrahexadec-9-enoyl, n-C16:1) + H2O → H+ + 1,2-dihexadec-9-enoyl-sn-glycerol 3-phosphate + Phosphatidylglycerol (dihexadec-9-enoyl, n-C16:1)  (periplasm)

158. Phospholipase A1 (phosphatidate, n-C16:1) (periplasm)
   H2O + 1,2-dihexadec-9-enoyl-sn-glycerol 3-phosphate → 2-hexadec-9-enoyl-sn-glycerol 3-phosphate + Hexadecenoate (n-C16:1)  (periplasm)
   Genes: WP_055439948.1

159. Phospholipase A2 (phosphatidate, n-C16:1) (periplasm)
   H2O + 1,2-dihexadec-9-enoyl-sn-glycerol 3-phosphate → 1-hexadec-9-enoyl-sn-glycerol 3-phosphate + H+ + Hexadecenoate (n-C16:1)  (periplasm)
   Genes: WP_055439948.1

160. Lysophospholipase L1 (2-acylglycerophosphotidate, n-C16:1) (periplasm)
   1-hexadec-9-enoyl-sn-glycerol 3-phosphate + H2O → Glycerol 3-phosphate + H+ + Hexadecenoate (n-C16:1)  (periplasm)
   Genes: WP_055438125.1

161. Phospholipase A1 (phosphatidylglycerol, n-C16:1) (periplasm)
   H2O + Phosphatidylglycerol (dihexadec-9-enoyl, n-C16:1) → 2-Acyl-sn-glycero-3-phosphoglycerol (n-C16:1) + H+ + Hexadecenoate (n-C16:1)  (periplasm)
   Genes: WP_055439948.1

162. Phospholipase A2 (phosphatidylglycerol, n-C16:1) (periplasm)
   H2O + Phosphatidylglycerol (dihexadec-9-enoyl, n-C16:1) → 1-Acyl-sn-glycero-3-phosphoglycerol (n-C16:1) + H+ + Hexadecenoate (n-C16:1)  (periplasm)
   Genes: WP_055439948.1

163. Lysophospholipase L1 (2-acylglycerophosphoglycerol, n-C16:1) (periplasm)
   1-Acyl-sn-glycero-3-phosphoglycerol (n-C16:1) + H2O → Glycerophosphoglycerol + H+ + Hexadecenoate (n-C16:1)  (periplasm)
   Genes: WP_055438125.1

164. Cardiolipin synthase (periplasmic, n-C18:0)
   2 Phosphatidylglycerol (dioctadecanoyl, n-C18:0) ⇌ Cardiolipin (tetraoctadecanoyl, n-C18:0) + Glycerol  (periplasm)
   Genes: WP_055438791.1

165. Cardiolipin hydrolase (periplasm, n-C18:0)
   Cardiolipin (tetraoctadecanoyl, n-C18:0) + H2O → H+ + 1,2-dioctadecanoyl-sn-glycerol 3-phosphate + Phosphatidylglycerol (dioctadecanoyl, n-C18:0)  (periplasm)

166. Phospholipase A1 (phosphatidate, n-C18:0) (periplasm), EC 3.1.1.32
   H2O + 1,2-dioctadecanoyl-sn-glycerol 3-phosphate → 2-octadecanoyl-sn-glycerol 3-phosphate + Octadecanoate (n-C18:0)  (periplasm)
   Genes: WP_055439948.1

167. Phospholipase A2 (phosphatidate, n-C18:0) (periplasm), EC 3.1.1.4
   H2O + 1,2-dioctadecanoyl-sn-glycerol 3-phosphate → 1-octadecanoyl-sn-glycerol 3-phosphate + H+ + Octadecanoate (n-C18:0)  (periplasm)
   Genes: WP_055439948.1

168. Lysophospholipase L1 (2-acylglycerophosphotidate, n-C18:0) (periplasm), EC 3.1.1.5
   1-octadecanoyl-sn-glycerol 3-phosphate + H2O → Glycerol 3-phosphate + H+ + Octadecanoate (n-C18:0)  (periplasm)
   Genes: WP_055438125.1

169. Phospholipase A1 (phosphatidylglycerol, n-C18:0) (periplasm)
   H2O + Phosphatidylglycerol (dioctadecanoyl, n-C18:0) → 2-Acyl-sn-glycero-3-phosphoglycerol (n-C18:0) + H+ + Octadecanoate (n-C18:0)  (periplasm)
   Genes: WP_055439948.1

170. Phospholipase A2 (phosphatidylglycerol, n-C18:0) (periplasm)
   H2O + Phosphatidylglycerol (dioctadecanoyl, n-C18:0) → 1-Acyl-sn-glycero-3-phosphoglycerol (n-C18:0) + H+ + Octadecanoate (n-C18:0)  (periplasm)
   Genes: WP_055439948.1

171. Lysophospholipase L1 (2-acylglycerophosphoglycerol, n-C18:0) (periplasm)
   1-Acyl-sn-glycero-3-phosphoglycerol (n-C18:0) + H2O → Glycerophosphoglycerol + H+ + Octadecanoate (n-C18:0)  (periplasm)
   Genes: WP_055438125.1

172. Cardiolipin synthase (periplasmic, n-C18:1)
   2 Phosphatidylglycerol (dioctadec-11-enoyl, n-C18:1) ⇌ Cardiolipin (tetraoctadec-11-enoyl, n-C18:1) + Glycerol  (periplasm)
   Genes: WP_055438791.1

173. Cardiolipin hydrolase (periplasm, n-C18:1)
   Cardiolipin (tetraoctadec-11-enoyl, n-C18:1) + H2O → H+ + 1,2-dioctadec-11-enoyl-sn-glycerol 3-phosphate + Phosphatidylglycerol (dioctadec-11-enoyl, n-C18:1)  (periplasm)

174. Phospholipase A1 (phosphatidate, n-C18:1) (periplasm)
   H2O + 1,2-dioctadec-11-enoyl-sn-glycerol 3-phosphate → 2-octadec-11-enoyl-sn-glycerol 3-phosphate + Octadecenoate (n-C18:1)  (periplasm)
   Genes: WP_055439948.1

175. Phospholipase A2 (phosphatidate, n-C18:1) (periplasm)
   H2O + 1,2-dioctadec-11-enoyl-sn-glycerol 3-phosphate → 1-octadec-11-enoyl-sn-glycerol 3-phosphate + H+ + Octadecenoate (n-C18:1)  (periplasm)
   Genes: WP_055439948.1

176. Lysophospholipase L1 (2-acylglycerophosphotidate, n-C18:1) (periplasm)
   1-octadec-11-enoyl-sn-glycerol 3-phosphate + H2O → Glycerol 3-phosphate + H+ + Octadecenoate (n-C18:1)  (periplasm)
   Genes: WP_055438125.1

177. Phospholipase A1 (phosphatidylglycerol, n-C18:1) (periplasm)
   H2O + Phosphatidylglycerol (dioctadec-11-enoyl, n-C18:1) → 2-Acyl-sn-glycero-3-phosphoglycerol (n-C18:1) + H+ + Octadecenoate (n-C18:1)  (periplasm)
   Genes: WP_055439948.1

178. Phospholipase A2 (phosphatidylglycerol, n-C18:1) (periplasm)
   H2O + Phosphatidylglycerol (dioctadec-11-enoyl, n-C18:1) → 1-Acyl-sn-glycero-3-phosphoglycerol (n-C18:1) + H+ + Octadecenoate (n-C18:1)  (periplasm)
   Genes: WP_055439948.1

179. Lysophospholipase L1 (2-acylglycerophosphoglycerol, n-C18:1) (periplasm)
   1-Acyl-sn-glycero-3-phosphoglycerol (n-C18:1) + H2O → Glycerophosphoglycerol + H+ + Octadecenoate (n-C18:1)  (periplasm)
   Genes: WP_055438125.1

180. Phosphatidylglycerol phosphate phosphatase (periplasm, n-C14:0)
   H2O + Phosphatidylglycerophosphate (ditetradecanoyl, n-C14:0) → Phosphatidylglycerol (ditetradecanoyl, n-C14:0) + Phosphate  (periplasm)
   Genes: WP_055439549.1

181. Phosphatidylglycerol phosphate phosphatase (periplasm, n-C14:1)
   H2O + Phosphatidylglycerophosphate (ditetradec-7-enoyl, n-C14:1) → Phosphatidylglycerol (ditetradec-7-enoyl, n-C14:1) + Phosphate  (periplasm)
   Genes: WP_055439549.1

182. Phosphatidylglycerol phosphate phosphatase (periplasm, n-C16:0), EC 3.1.3.27
   H2O + Phosphatidylglycerophosphate (dihexadecanoyl, n-C16:0) → Phosphatidylglycerol (dihexadecanoyl, n-C16:0) + Phosphate  (periplasm)
   Genes: WP_055439549.1

183. Phosphatidylglycerol phosphate phosphatase (periplasm, n-C16:1), EC 3.1.3.27
   H2O + Phosphatidylglycerophosphate (dihexadec-9-enoyl, n-C16:1) → Phosphatidylglycerol (dihexadec-9-enoyl, n-C16:1) + Phosphate  (periplasm)
   Genes: WP_055439549.1

184. Phosphatidylglycerol phosphate phosphatase (periplasm, n-C18:0), EC 3.1.3.27
   H2O + Phosphatidylglycerophosphate (dioctadecanoyl, n-C18:0) → Phosphatidylglycerol (dioctadecanoyl, n-C18:0) + Phosphate  (periplasm)
   Genes: WP_055439549.1

185. Phosphatidylglycerol phosphate phosphatase (periplasm, n-C18:1), EC 3.1.3.27
   H2O + Phosphatidylglycerophosphate (dioctadec-11-enoyl, n-C18:1) → Phosphatidylglycerol (dioctadec-11-enoyl, n-C18:1) + Phosphate  (periplasm)
   Genes: WP_055439549.1

186. Phospholipase A1 (phosphatidylethanolamine, n-C12:0) (periplasm)
   H2O + Phosphatidylethanolamine (didodecanoyl, n-C12:0) → 2-Acyl-sn-glycero-3-phosphoethanolamine (n-C12:0) + Dodecanoate (n-C12:0) + H+  (periplasm)
   Genes: WP_055439948.1

187. Phospholipase A1 (phosphatidylethanolamine, n-C14:0) (periplasm)
   H2O + Phosphatidylethanolamine (ditetradecanoyl, n-C14:0) → 2-Acyl-sn-glycero-3-phosphoethanolamine (n-C14:0) + H+ + Tetradecanoate (n-C14:0)  (periplasm)
   Genes: WP_055439948.1

188. Phospholipase A1 (phosphatidylethanolamine, n-C14:1) (periplasm)
   H2O + Phosphatidylethanolamine (ditetradec-7-enoyl, n-C14:1) → 2-Acyl-sn-glycero-3-phosphoethanolamine (n-C14:1) + H+ + Tetradecenoate (n-C14:1)  (periplasm)
   Genes: WP_055439948.1

189. Phospholipase A1 (phosphatidylethanolamine, n-C16:0) (periplasm), EC 3.1.1.32
   H2O + Phosphatidylethanolamine (dihexadecanoyl, n-C16:0) → 2-Acyl-sn-glycero-3-phosphoethanolamine (n-C16:0) + H+ + Hexadecanoate (n-C16:0)  (periplasm)
   Genes: WP_055439948.1

190. Phospholipase A1 (phosphatidylethanolamine, n-C16:1) (periplasm)
   H2O + Phosphatidylethanolamine (dihexadec-9enoyl, n-C16:1) → 2-Acyl-sn-glycero-3-phosphoethanolamine (n-C16:1) + H+ + Hexadecenoate (n-C16:1)  (periplasm)
   Genes: WP_055439948.1

191. Phospholipase A1 (phosphatidylethanolamine, n-C18:0) (periplasm), EC 3.1.1.32
   H2O + Phosphatidylethanolamine (dioctadecanoyl, n-C18:0) → 2-Acyl-sn-glycero-3-phosphoethanolamine (n-C18:0) + H+ + Octadecanoate (n-C18:0)  (periplasm)
   Genes: WP_055439948.1

192. Phospholipase A1 (phosphatidylethanolamine, n-C18:1) (periplasm)
   H2O + Phosphatidylethanolamine (dioctadec-11-enoyl, n-C18:1) → 2-Acyl-sn-glycero-3-phosphoethanolamine (n-C18:1) + H+ + Octadecenoate (n-C18:1)  (periplasm)
   Genes: WP_055439948.1

193. Phospholipase A2 (phosphatidylethanolamine, n-C12:0) (periplasm)
   H2O + Phosphatidylethanolamine (didodecanoyl, n-C12:0) → 1-Acyl-sn-glycero-3-phosphoethanolamine (n-C12:0) + Dodecanoate (n-C12:0) + H+  (periplasm)
   Genes: WP_055439948.1

194. Lysophospholipase L1 (2-acylglycerophosphoethanolamine, n-C12:0) (periplasm)
   1-Acyl-sn-glycero-3-phosphoethanolamine (n-C12:0) + H2O → Dodecanoate (n-C12:0) + Sn-Glycero-3-phosphoethanolamine + H+  (periplasm)
   Genes: WP_055438125.1

195. Glycerophosphodiester phosphodiesterase (Glycerophosphoethanolamine), EC 3.1.4.46
   Sn-Glycero-3-phosphoethanolamine + H2O → Ethanolamine + Glycerol 3-phosphate + H+  (periplasm)
   Genes: WP_055439600.1

196. Phospholipase A2 (phosphatidylethanolamine, n-C14:0) (periplasm)
   H2O + Phosphatidylethanolamine (ditetradecanoyl, n-C14:0) → 1-Acyl-sn-glycero-3-phosphoethanolamine (n-C14:0) + H+ + Tetradecanoate (n-C14:0)  (periplasm)
   Genes: WP_055439948.1

197. Lysophospholipase L1 (2-acylglycerophosphoethanolamine, n-C14:0) (periplasm)
   1-Acyl-sn-glycero-3-phosphoethanolamine (n-C14:0) + H2O → Sn-Glycero-3-phosphoethanolamine + H+ + Tetradecanoate (n-C14:0)  (periplasm)
   Genes: WP_055438125.1

198. Phospholipase A2 (phosphatidylethanolamine, n-C14:1) (periplasm)
   H2O + Phosphatidylethanolamine (ditetradec-7-enoyl, n-C14:1) → 1-Acyl-sn-glycero-3-phosphoethanolamine (n-C14:1) + H+ + Tetradecenoate (n-C14:1)  (periplasm)
   Genes: WP_055439948.1

199. Lysophospholipase L1 (2-acylglycerophosphoethanolamine, n-C14:1) (periplasm)
   1-Acyl-sn-glycero-3-phosphoethanolamine (n-C14:1) + H2O → Sn-Glycero-3-phosphoethanolamine + H+ + Tetradecenoate (n-C14:1)  (periplasm)
   Genes: WP_055438125.1

200. Phospholipase A2 (phosphatidylethanolamine, n-C16:0) (periplasm)
   H2O + Phosphatidylethanolamine (dihexadecanoyl, n-C16:0) → 1-Acyl-sn-glycero-3-phosphoethanolamine (n-C16:0) + H+ + Hexadecanoate (n-C16:0)  (periplasm)
   Genes: WP_055439948.1

201. Lysophospholipase L1 (2-acylglycerophosphoethanolamine, n-C16:0) (periplasm)
   1-Acyl-sn-glycero-3-phosphoethanolamine (n-C16:0) + H2O → Sn-Glycero-3-phosphoethanolamine + H+ + Hexadecanoate (n-C16:0)  (periplasm)
   Genes: WP_055438125.1

202. Phospholipase A2 (phosphatidylethanolamine, n-C16:1) (periplasm)
   H2O + Phosphatidylethanolamine (dihexadec-9enoyl, n-C16:1) → 1-Acyl-sn-glycero-3-phosphoethanolamine (n-C16:1) + H+ + Hexadecenoate (n-C16:1)  (periplasm)
   Genes: WP_055439948.1

203. Lysophospholipase L1 (2-acylglycerophosphoethanolamine, n-C16:1) (periplasm)
   1-Acyl-sn-glycero-3-phosphoethanolamine (n-C16:1) + H2O → Sn-Glycero-3-phosphoethanolamine + H+ + Hexadecenoate (n-C16:1)  (periplasm)
   Genes: WP_055438125.1

204. Phospholipase A2 (phosphatidylethanolamine, n-C18:0) (periplasm)
   H2O + Phosphatidylethanolamine (dioctadecanoyl, n-C18:0) → 1-Acyl-sn-glycero-3-phosphoethanolamine (n-C18:0) + H+ + Octadecanoate (n-C18:0)  (periplasm)
   Genes: WP_055439948.1

205. Lysophospholipase L1 (2-acylglycerophosphoethanolamine, n-C18:0) (periplasm)
   1-Acyl-sn-glycero-3-phosphoethanolamine (n-C18:0) + H2O → Sn-Glycero-3-phosphoethanolamine + H+ + Octadecanoate (n-C18:0)  (periplasm)
   Genes: WP_055438125.1

206. Phospholipase A2 (phosphatidylethanolamine, n-C18:1) (periplasm)
   H2O + Phosphatidylethanolamine (dioctadec-11-enoyl, n-C18:1) → 1-Acyl-sn-glycero-3-phosphoethanolamine (n-C18:1) + H+ + Octadecenoate (n-C18:1)  (periplasm)
   Genes: WP_055439948.1

207. Lysophospholipase L1 (2-acylglycerophosphoethanolamine, n-C18:1) (periplasm)
   1-Acyl-sn-glycero-3-phosphoethanolamine (n-C18:1) + H2O → Sn-Glycero-3-phosphoethanolamine + H+ + Octadecenoate (n-C18:1)  (periplasm)
   Genes: WP_055438125.1